Carbohydrate-active enzymes of one genome, by CAZy family (locus or protein name [GenBank protein]).
Glycoside Hydrolases (GH) in 19 proteins; GlycosylTransferases (GT) in 32 proteins; Carbohydrate Esterases (CE) in 2 proteins; Carbohydrate-Binding Modules (CBM) in 7 proteins

GH3
  B3640_3006 (NagZ) [ALH67639.1]
GH13
  B3640_1314 [ALH66133.1]
  B3640_1319 [ALH66137.1]
GH23
  B3640_1057 [ALH65902.1]
  B3640_3103 [ALH67725.1]
GH23+CBM50+CBM50
  B3640_3238 [ALH67838.1]
GH24
  B3640_0704 [ALH65588.1]
GH31
  B3640_2127 [ALH66847.1]
GH73
  B3640_1369 (FlgJ) [ALH66179.1]
GH102
  B3640_3292 [ALH67884.1]
GH103
  B3640_2775 [ALH67437.1]
  B3640_0954 (MltB) [ALH65817.1]
GHnc
  B3640_1861 [ALH66615.1]
  B3640_3372 [ALH67950.1]
  B3640_1713 [ALH66492.1]
GT2
  B3640_1807 (HmsR) [ALH66569.1]
  B3640_0421 [ALH65332.1]
  B3640_3262 [ALH67857.1]
  B3640_2622 [ALH67297.1]
  B3640_1616 [ALH66409.1]
GT4
  B3640_3746 [ALH68293.1]
  B3640_2623 [ALH67298.1]
  B3640_3689 [ALH68241.1]
  B3640_2626 [ALH67301.1]
  B3640_1620 (WbpT) [ALH66413.1]
  B3640_3170 [ALH67784.1]
  B3640_0092 (BplE) [ALH65036.1]
  B3640_3168 [ALH67782.1]
  B3640_2620 [ALH67295.1]
  B3640_0089 (BplH) [ALH65033.1]
  B3640_3094 [ALH67716.1]
  B3640_3172 [ALH67786.1]
  B3640_3169 [ALH67783.1]
GT9
  B3640_0097 (RfaC) [ALH65041.1]
  B3640_2629 (WaaF) [ALH67304.1]
GT19
  B3640_1419 (LpxB) [ALH66226.1]
GT28
  B3640_1900 (MurG) [ALH66646.1]
GT30
  B3640_0098 (KdtA) [ALH65042.1]
GT51
  B3640_0923 (MrcA) [ALH65788.1]
  B3640_2186 (PbP) [ALH66902.1]
  B3640_3673 [ALH68226.1]
  B3640_0329 (MtgA) [ALH65246.1]
GT104
  B3640_1857 [ALH66611.1]
GT107+GT107
  B3640_1625 (WcbA) [ALH66418.1]
GT119
  B3640_1899 (FtsW) [ALH66645.1]
  B3640_0381 (MrdB) [ALH65295.1]
GT121
  B3640_2463 [ALH67149.1]
CE4+GH153
  B3640_1808 (HmsF) [ALH66570.1]
CE11
  B3640_1906 (LpxC) [ALH66652.1]
CBM48+GH13
  B3640_1318 (GlgB) [ALH66136.1]
  B3640_1316 [ALH66134.1]
  B3640_1317 (GlgX) [ALH66135.1]
CBM50
  B3640_3707 [ALH68257.1]
  B3640_2003 [ALH66741.1]
  B3640_2750 [ALH67414.1]

Name of this entry: Bordetella pertussis B3640.